7,8-dihydroneopterin triphosphate biosynthesis in Ruegeria faecimaris

Class: Cofactor biosynthesis. Proteins placed by automatic annotation (unreviewed entries).

Sub-pathway: 7,8-dihydroneopterin triphosphate from GTP
Step 1 of 1: GTP cyclohydrolase I (EC 3.5.4.16). Genes: folE2 (SAMN06265380_101968, A0A521BMM0)
  GTP + H2O = 7,8-dihydroneopterin 3'-triphosphate + formate + H(+) [RHEA:17473]
